Rgccl1
Organism: Rattus norvegicus (translated from human by orthology)
Identifier: A0A8I5Y5Q8

Regulation collected from pathway and interaction resources:
Cdk1 (Cyclin-dependent kinase 1) acts on Rgccl1 [HINT, HPRD, PhosphoPoint, PhosphoSite, SIGNOR, dbPTM, iPTMnet; PMID 11687586, 19162005, 19690332]
Akt1 (RAC-alpha serine/threonine-protein kinase) acts on Rgccl1 [PhosphoSite, iPTMnet; PMID 19162005]
Tp53 (Cellular tumor antigen p53) activates Rgccl1 [SPIKE, Wang; PMID 18431400]
Signalling regulators without a cited paper, each activates Rgccl1: A6K2L5, Dyrk2, Prkaca, Prkci, Tgfb1, Tgfbr2 [Wang]; Akt3 [KEGG]; Grk5, Tnni3k [PhosphoNetworks, Wang]
A6HC66 induces transcription of Rgccl1 [GOA; PMID 19652095]
Etv4 induces transcription of Rgccl1 [ExTRI, NTNU.Curated; PMID 21613609]
Foxp3 regulates transcription of Rgccl1 [HTRIdb; PMID 20554955]
Smad2 (SMAD family member 2) induces transcription of Rgccl1 [ExTRI, NTNU.Curated; PMID 21613609]
Smad3 (SMAD family member 3) induces transcription of Rgccl1 [ExTRI, NTNU.Curated; PMID 21613609]
Smad4 (SMAD family member 4) induces transcription of Rgccl1 [ExTRI, NTNU.Curated; PMID 21613609]